Betaine biosynthesis via choline pathway in Bisgaardia hudsonensis

Class: Amine and polyamine biosynthesis. Proteins placed by automatic annotation (unreviewed entries).

Sub-pathway: betaine aldehyde from choline (cytochrome c reductase route)
Step 1 of 1: choline dehydrogenase (EC 1.1.99.1). Genes: EV697_101254 (A0A4R2N2P1)
  choline + A = betaine aldehyde + AH2 [RHEA:17433]
